Lelliottia_amnigena_S32_bc32_testmultiplegenomes (TheMEMOLab/SalmonMicrobialGenomeAtlas_SMGA): Folate metabolism
Organism: Lelliottia amnigena
23 reactions and 23 genes.

1. 4-amino-4-deoxychorismate synthase, EC 2.6.1.85
   chorismate + L-glutamine -> 4-amino-4-deoxychorismate + L-glutamate  (cytosol)
   Genes: Lelliottia_amnigena_S32_bc32__testmultiplegenomes.RAST.CDS.3157 or Lelliottia_amnigena_S32_bc32__testmultiplegenomes.RAST.CDS.5139

2. 4-aminobenzoate synthase, EC 4.1.3.38
   4-amino-4-deoxychorismate -> 4-Aminobenzoate + proton + Pyruvate  (cytosol)
   Genes: Lelliottia_amnigena_S32_bc32__testmultiplegenomes.RAST.CDS.652

3. dihydropteroate synthase
   2-Amino-4-hydroxy-6-hydroxymethyl-7,8-dihydropteridine + 4-Aminobenzoate -> Dihydropteroate + Water  (cytosol)
   Genes: Lelliottia_amnigena_S32_bc32__testmultiplegenomes.RAST.CDS.3379 or Lelliottia_amnigena_S32_bc32__testmultiplegenomes.RAST.CDS.1708

4. dihydrofolate synthase, EC 6.3.2.12, 6.3.2.17
   ATP + Dihydropteroate + L-glutamate -> ADP + 7,8-Dihydrofolate + proton + hydrogenphosphate  (cytosol)
   Genes: Lelliottia_amnigena_S32_bc32__testmultiplegenomes.RAST.CDS.4440 and Lelliottia_amnigena_S32_bc32__testmultiplegenomes.RAST.CDS.4440

5. dihydrofolate reductase
   7,8-Dihydrofolate + Nicotinamide adenine dinucleotide phosphate <-> Folate + Nicotinamide adenine dinucleotide phosphate - reduced  (cytosol)
   Genes: Lelliottia_amnigena_S32_bc32__testmultiplegenomes.RAST.CDS.256 or Lelliottia_amnigena_S32_bc32__testmultiplegenomes.RAST.CDS.1817

6. Dihydrofolate Reductase, EC 1.5.1.3
   7,8-Dihydrofolate + proton + Nicotinamide adenine dinucleotide phosphate - reduced <-> Nicotinamide adenine dinucleotide phosphate + 5,6,7,8-Tetrahydrofolate  (cytosol)
   Genes: Lelliottia_amnigena_S32_bc32__testmultiplegenomes.RAST.CDS.256 or Lelliottia_amnigena_S32_bc32__testmultiplegenomes.RAST.CDS.1817

7. rxn03005
   N2-Formyl-N1-(5-phospho-D-ribosyl)glycinamide + 2 proton + 5,6,7,8-Tetrahydrofolate <-> N1-(5-Phospho-D-ribosyl)glycinamide + Water + 5,10-Methenyltetrahydrofolate  (cytosol)
   Genes: Lelliottia_amnigena_S32_bc32__testmultiplegenomes.RAST.CDS.4309

8. aminomethyltransferase
   5-formyltetrahydrofolate(2-) + proton <-> Water + 5,10-Methenyltetrahydrofolate  (cytosol)
   Genes: Lelliottia_amnigena_S32_bc32__testmultiplegenomes.RAST.CDS.4251

9. Methenyltetrahydrofolate Cyclohydrolase, EC 1.5.1.15, 3.5.4.9
   Water + 5,10-Methenyltetrahydrofolate <-> 10-Formyltetrahydrofolate + proton  (cytosol)
   Genes: Lelliottia_amnigena_S32_bc32__testmultiplegenomes.RAST.CDS.1371

10. Folylpolyglutamate Synthetase (10Fthf)
   10-Formyltetrahydrofolate + ATP + 4 L-glutamate -> 10-formyltetrahydrofolate-[Glu](5) + ADP + 3 Water + proton + hydrogenphosphate  (cytosol)
   Genes: Lelliottia_amnigena_S32_bc32__testmultiplegenomes.RAST.CDS.4440 and Lelliottia_amnigena_S32_bc32__testmultiplegenomes.RAST.CDS.4440

11. formyltetrahydrofolate deformylase, EC 3.5.1.10
   10-Formyltetrahydrofolate + Water -> Formate + proton + 5,6,7,8-Tetrahydrofolate  (cytosol)
   Genes: Lelliottia_amnigena_S32_bc32__testmultiplegenomes.RAST.CDS.5232

12. Methylenetetrahydrofolate Dehydrogenase (NADP), EC 1.5.1.5
   5,10-Methylenetetrahydrofolate + Nicotinamide adenine dinucleotide phosphate <-> 5,10-Methenyltetrahydrofolate + Nicotinamide adenine dinucleotide phosphate - reduced  (cytosol)
   Genes: Lelliottia_amnigena_S32_bc32__testmultiplegenomes.RAST.CDS.1371

13. dihydropteroate synthase, EC 2.5.1.15
   2-Amino-4-hydroxy-6-hydroxymethyl-7,8-dihydropteridine diphosphate + 4-Aminobenzoate -> Dihydropteroate + Diphosphate  (cytosol)
   Genes: Lelliottia_amnigena_S32_bc32__testmultiplegenomes.RAST.CDS.3379 or Lelliottia_amnigena_S32_bc32__testmultiplegenomes.RAST.CDS.1708

14. alkaline phosphatase (Dihydroneopterin), EC 3.1.3.1
   7,8-dihydroneopterin 3-triphosphate(4-) + 3 Water -> Dihydroneopterin + 2 proton + 3 hydrogenphosphate  (cytosol)
   Genes: Lelliottia_amnigena_S32_bc32__testmultiplegenomes.RAST.CDS.1548 or Lelliottia_amnigena_S32_bc32__testmultiplegenomes.RAST.CDS.1547

15. dihydroneopterin aldolase
   Dihydroneopterin -> 2-Amino-4-hydroxy-6-hydroxymethyl-7,8-dihydropteridine + glycolaldehyde  (cytosol)
   Genes: Lelliottia_amnigena_S32_bc32__testmultiplegenomes.RAST.CDS.3527

16. 2-amino-4-hydroxy-6-hydroxymethyldihydropteridine diphosphokinase
   2-Amino-4-hydroxy-6-hydroxymethyl-7,8-dihydropteridine + ATP -> 2-Amino-4-hydroxy-6-hydroxymethyl-7,8-dihydropteridine diphosphate + AMP + proton  (cytosol)
   Genes: Lelliottia_amnigena_S32_bc32__testmultiplegenomes.RAST.CDS.1708

17. Dihydroneopterin triphosphate pyrophosphatase, EC 3.6.1.67
   7,8-dihydroneopterin 3-triphosphate(4-) + Water -> Dihydroneopterin monophosphate + proton + Diphosphate  (cytosol)
   Genes: Lelliottia_amnigena_S32_bc32__testmultiplegenomes.RAST.CDS.5075 or Lelliottia_amnigena_S32_bc32__testmultiplegenomes.RAST.CDS.5076

18. 5-Formethyltetrahydrofolate Cyclo-Ligase, EC 6.3.3.2
   5-formyltetrahydrofolate(2-) + ATP -> ADP + 5,10-Methenyltetrahydrofolate + hydrogenphosphate  (cytosol)
   Genes: Lelliottia_amnigena_S32_bc32__testmultiplegenomes.RAST.CDS.3746 or Lelliottia_amnigena_S32_bc32__testmultiplegenomes.RAST.CDS.3747

19. methylenetetrahydrofolate reductase NADPH2
   5-Methyltetrahydrofolate + Nicotinamide adenine dinucleotide phosphate <-> 2 proton + 5,10-Methylenetetrahydrofolate + Nicotinamide adenine dinucleotide phosphate - reduced  (cytosol)
   Genes: Lelliottia_amnigena_S32_bc32__testmultiplegenomes.RAST.CDS.2791

20. GTP 7, 8-8, 9-Dihydrolase, EC 3.5.4.16
   GTP + Water -> Formamidopyrimidine nucleoside triphosphate  (cytosol)
   Genes: Lelliottia_amnigena_S32_bc32__testmultiplegenomes.RAST.CDS.4586 or Lelliottia_amnigena_S32_bc32__testmultiplegenomes.RAST.CDS.4585

21. Formamidopyrimidine Nucleoside Triphosphate 7, 8-8, 9-Dihydrolase, EC 3.5.4.16
   Formamidopyrimidine nucleoside triphosphate + Water -> 2,5-Diaminopyrimidine nucleoside triphosphate + Formate + proton  (cytosol)
   Genes: Lelliottia_amnigena_S32_bc32__testmultiplegenomes.RAST.CDS.4586 or Lelliottia_amnigena_S32_bc32__testmultiplegenomes.RAST.CDS.4585

22. GTP 7, 8-8, 9-Dihydrolase, EC 3.5.4.16
   2,5-Diaminopyrimidine nucleoside triphosphate -> 2,5-Diamino-6-(5-triphosphoryl-3,4-trihydroxy-2-oxopentyl)- amino-4-oxopyrimidine  (cytosol)
   Genes: Lelliottia_amnigena_S32_bc32__testmultiplegenomes.RAST.CDS.4586 or Lelliottia_amnigena_S32_bc32__testmultiplegenomes.RAST.CDS.4585

23. 2-Amino-4-Hydroxy-6- (Erythro-1, 2, 3-Trihydroxypropyl) Dihydropteridine Triphosphate 7, 8-8, 9-Dihydrolase, EC 3.5.4.16
   7,8-dihydroneopterin 3-triphosphate(4-) + Water -> 2,5-Diamino-6-(5-triphosphoryl-3,4-trihydroxy-2-oxopentyl)- amino-4-oxopyrimidine  (cytosol)
   Genes: Lelliottia_amnigena_S32_bc32__testmultiplegenomes.RAST.CDS.1127 or (Lelliottia_amnigena_S32_bc32__testmultiplegenomes.RAST.CDS.4586 or Lelliottia_amnigena_S32_bc32__testmultiplegenomes.RAST.CDS.4585)

Genes: Lelliottia_amnigena_S32_bc32__testmultiplegenomes.RAST.CDS.652, Lelliottia_amnigena_S32_bc32__testmultiplegenomes.RAST.CDS.3157, Lelliottia_amnigena_S32_bc32__testmultiplegenomes.RAST.CDS.5139, Lelliottia_amnigena_S32_bc32__testmultiplegenomes.RAST.CDS.1548, Lelliottia_amnigena_S32_bc32__testmultiplegenomes.RAST.CDS.1547, Lelliottia_amnigena_S32_bc32__testmultiplegenomes.RAST.CDS.256, Lelliottia_amnigena_S32_bc32__testmultiplegenomes.RAST.CDS.1817, Lelliottia_amnigena_S32_bc32__testmultiplegenomes.RAST.CDS.4440, Lelliottia_amnigena_S32_bc32__testmultiplegenomes.RAST.CDS.3527, Lelliottia_amnigena_S32_bc32__testmultiplegenomes.RAST.CDS.3379, Lelliottia_amnigena_S32_bc32__testmultiplegenomes.RAST.CDS.1708, Lelliottia_amnigena_S32_bc32__testmultiplegenomes.RAST.CDS.5075, Lelliottia_amnigena_S32_bc32__testmultiplegenomes.RAST.CDS.5076, Lelliottia_amnigena_S32_bc32__testmultiplegenomes.RAST.CDS.4251, Lelliottia_amnigena_S32_bc32__testmultiplegenomes.RAST.CDS.3746, Lelliottia_amnigena_S32_bc32__testmultiplegenomes.RAST.CDS.3747, Lelliottia_amnigena_S32_bc32__testmultiplegenomes.RAST.CDS.5232, Lelliottia_amnigena_S32_bc32__testmultiplegenomes.RAST.CDS.2791, Lelliottia_amnigena_S32_bc32__testmultiplegenomes.RAST.CDS.1371, Lelliottia_amnigena_S32_bc32__testmultiplegenomes.RAST.CDS.4309, Lelliottia_amnigena_S32_bc32__testmultiplegenomes.RAST.CDS.4586, Lelliottia_amnigena_S32_bc32__testmultiplegenomes.RAST.CDS.4585, Lelliottia_amnigena_S32_bc32__testmultiplegenomes.RAST.CDS.1127